Thiamine metabolism in Paraburkholderia sediminicola LMG 24238
Subsystem of AGORA2 Paraburkholderia sediminicola LMG 24238, a genome-scale metabolic model of Paraburkholderia sediminicola LMG 24238, version 2.01. It holds 9 reactions and 8 genes.
Reactions are grouped by the subsystem they have in other AGORA2 strains.

- 5-amino-1-(5-phospho-D-ribosyl)imidazole + H2O => 4-Amino-5-hydroxymethyl-2-methylpyrimidine + glycolaldehyde + 0.5 O2 + phosphate in the cytoplasm. 4-amino-5-hydroxymethyl-2-methylpyrimidine synthetase, encoded by BLT79_RS19920. MetaNetX MNXR80464.
- 4-Amino-5-hydroxymethyl-2-methylpyrimidine + ATP => 4-Amino-2-methyl-5-phosphomethylpyrimidine + ADP + H+ in the cytoplasm. hydroxymethylpyrimidine kinase (ATP) (EC 2.7.1.49), encoded by BLT79_RS07165 or BLT79_RS23770. MetaNetX MNXR2985.
- 4-Amino-2-methyl-5-phosphomethylpyrimidine + ATP => 2-Methyl-4-amino-5-hydroxymethylpyrimidine diphosphate + ADP in the cytoplasm. phosphomethylpyrimidine kinase (EC 2.7.4.7), encoded by BLT79_RS07165 or BLT79_RS23770. MetaNetX MNXR69768.
- 2-Methyl-4-amino-5-hydroxymethylpyrimidine diphosphate + 4-Methyl-5-(2-phosphoethyl)-thiazole + H+ => Diphosphate + Thiamin monophosphate in the cytoplasm. thiamine-phosphate diphosphorylase (EC 2.5.1.3), encoded by BLT79_RS22525. MetaNetX MNXR55960.
- ATP + Thiamin monophosphate => ADP + Thiamine diphosphate in the cytoplasm. thiamine-phosphate kinase (EC 2.7.4.16), encoded by BLT79_RS14275.
- 5-amino-1-(5-phospho-D-ribosyl)imidazole + H2O + NAD+ => 4-Amino-2-methyl-5-phosphomethylpyrimidine + 2 Formate + 3 H+ + NADH in the cytoplasm. 4-amino-2-methyl-5-phosphomethylpyrimidine synthetase, no gene assigned. MetaNetX MNXR68362.
- Glycine + O2 => Hydrogen peroxide + Iminoglycine in the cytoplasm. Glycine oxidase (EC 1.4.3.19), encoded by BLT79_RS22510. MetaNetX MNXR94114.
- Glycine + H2O + O2 => glyoxylate + Hydrogen peroxide + Ammonium in the cytoplasm. Glycine oxidase (EC 1.4.3.19, 1.4.3.3), encoded by BLT79_RS22510.
- ATP + L-cysteine + 1-deoxy-D-xylulose 5-phosphate + L-tyrosine => 4-Hydroxy-benzyl alcohol + 4-Methyl-5-(2-phosphoethyl)-thiazole + L-alanine + AMP + CO2 + H2O + H+ + Diphosphate in the cytoplasm. thiazole phosphate synthesis, encoded by BLT79_RS22520 and unknown genes and BLT79_RS22515 and unknown gene. MetaNetX MNXR69971.

Genes: BLT79_RS19920, BLT79_RS22510, BLT79_RS07165, BLT79_RS23770, BLT79_RS22520, BLT79_RS22515, BLT79_RS14275, BLT79_RS22525